Lipopolysaccharide Biosynthesis / Recycling in Massilia timonae NEU
Subsystem of EMBL GEMs Massilia timonae NEU, a genome-scale metabolic model of Massilia timonae NEU. It holds 58 reactions and 30 genes.
The model file names no subsystems; reactions are grouped by the subsystem or pathway that their identifiers have in BiGG, VMH, KEGG or MetaCyc, so a group may be only a fragment of its pathway.

reaction | equation | compartment | EC | gene rule | PMID
KDOPS: 3-deoxy -D-manno-octulosonic -acid 8-phosphate synthase | D-Arabinose 5-phosphate + H2O + Phosphoenolpyruvate → 3-Deoxy-D-manno-octulosonate 8-phosphate + Phosphate | cytosol | 2.5.1.55 | WP_005662822.1 | -
KDOPP: 3-deoxy-manno-octulosonate-8-phosphatase | H2O + 3-Deoxy-D-manno-octulosonate 8-phosphate → 3-Deoxy-D-manno-2-octulosonate + Phosphate | cytosol | 3.1.3.45 | WP_040775456.1 | -
KDOCT2: 3-deoxy-manno-octulosonate cytidylyltransferase | CTP + 3-Deoxy-D-manno-2-octulosonate → CMP-3-deoxy-D-manno-octulosonate + Diphosphate | cytosol | 2.7.7.38 | WP_071363615.1 | -
MOAT: 3-deoxy-D-manno-octulosonic acid transferase | CMP-3-deoxy-D-manno-octulosonate + 2,3,2'3'-Tetrakis(beta-hydroxymyristoyl)-D-glucosaminyl-1,6-beta-D-glucosamine 1,4'-bisphosphate → CMP + H+ + KDO-lipid IV(A) | cytosol | 2.4.99.12 | WP_071361404.1 | -
MOAT2: 3-deoxy-D-manno-octulosonic acid transferase | CMP-3-deoxy-D-manno-octulosonate + KDO-lipid IV(A) → CMP + H+ + KDO(2)-lipid IV(A) | cytosol | 2.4.99.13 | WP_071361404.1 | -
EDTXS1: Endotoxin Synthesis (lauroyl transferase) | Dodecanoyl-ACP (n-C12:0ACP) + KDO(2)-lipid IV(A) → Acyl carrier protein + KDO(2)-lipid IV(A) with laurate | cytosol | 2.3.1.241 | WP_005663698.1 or WP_083415188.1 | -
UAGAAT: UDP-N-acetylglucosamine acyltransferase | (R)-3-Hydroxytetradecanoyl-[acyl-carrier protein] + UDP-N-acetyl-D-glucosamine ⇌ Acyl carrier protein + UDP-3-O-(3-hydroxytetradecanoyl)-N-acetylglucosamine | cytosol | 2.3.1.129 | WP_071362485.1 or (WP_005666812.1 and WP_071362485.1) | -
UHGADA: UDP-3-O-acetylglucosamine deacetylase | H2O + UDP-3-O-(3-hydroxytetradecanoyl)-N-acetylglucosamine → Acetate + UDP-3-O-(3-hydroxytetradecanoyl)-D-glucosamine | cytosol | 3.5.1.108 | WP_005668248.1 | -
U23GAAT: UDP-3-O-(3-hydroxymyristoyl)glucosamine acyltransferase | (R)-3-Hydroxytetradecanoyl-[acyl-carrier protein] + UDP-3-O-(3-hydroxytetradecanoyl)-D-glucosamine → Acyl carrier protein + H+ + UDP-2,3-bis(3-hydroxytetradecanoyl)glucosamine | cytosol | 2.3.1.191 | WP_071362484.1 | -
LPADSS: Lipid A disaccaride synthase | 2,3-Bis(3-hydroxytetradecanoyl)-beta-D-glucosaminyl 1-phosphate + UDP-2,3-bis(3-hydroxytetradecanoyl)glucosamine → H+ + Lipid A Disaccharide + UDP | cytosol | 2.4.1.182 | WP_071362486.1 | -
TDSK: Tetraacyldisaccharide 4'kinase | ATP + Lipid A Disaccharide → ADP + H+ + 2,3,2'3'-Tetrakis(beta-hydroxymyristoyl)-D-glucosaminyl-1,6-beta-D-glucosamine 1,4'-bisphosphate | cytosol | 2.7.1.130 | WP_071363616.1 | -
USHD: UDP-sugar hydrolase | H2O + UDP-2,3-bis(3-hydroxytetradecanoyl)glucosamine → 2 H+ + 2,3-Bis(3-hydroxytetradecanoyl)-beta-D-glucosaminyl 1-phosphate + UMP | cytosol | 3.6.1.54 | WP_071363203.1 | -
EDTXS2: Endotoxin Synthesis (myristoyl transferase) | KDO(2)-lipid IV(A) with laurate + Myristoyl-ACP (n-C14:0ACP) → Acyl carrier protein + KDO(2)-lipid (A) | cytosol | 2.3.1.243 | - | -
HEPT1: Heptosyltransferase I (LPS core synthesis) | ADP-L-glycero-D-manno-heptose + KDO(2)-lipid (A) → ADP + H+ + Heptosyl-kdo2-lipidA | cytosol | 2.4 | WP_071361403.1 | -
HEPT2: Heptosyltransferase II (LPS core synthesis) | ADP-L-glycero-D-manno-heptose + Heptosyl-kdo2-lipidA → ADP + H+ + Heptosyl-heptosyl-kdo2-lipidA | cytosol | 2 | WP_005668688.1 or WP_083415244.1 | -
GLCTR4: Glucosyltransferase (LPS core synthesis) (glucosyl-(1->4Hep1)-heptosyl-(1->3)-heptosyl-(1->5)-kdo2-lipidA) | Heptosyl-heptosyl-kdo2-lipidA + UDPglucose → H+ + UDP + Glucosyl-heptosyl-heptosyl-kdo2-lipidA | cytosol | - | - | -
HEPT5: Heptosyltransferase (LPS core synthesis) (heptosyl-(1->3Hep2)-glucosyl-(1->4Hep1)-heptosyl-(1->3)-heptosyl-(1->5)-kdo2-lipidA) | ADP-L-glycero-D-manno-heptose + Glucosyl-heptosyl-heptosyl-kdo2-lipidA → ADP + H+ + Heptosyl-glucosyl-heptosyl-heptosyl-kdo2-lipidA | cytosol | - | - | -
GM1LIPAabcpp: Geobacter metallireucens modelified lipid A transport via ABC system (periplasm) | ATP [cytosol] + H2O [cytosol] + Heptosyl-glucosyl-heptosyl-heptosyl-kdo2-lipidA [cytosol] → ADP [cytosol] + H+ [cytosol] + Phosphate [cytosol] + Heptosyl-glucosyl-heptosyl-heptosyl-kdo2-lipidA [periplasm] | several | - | WP_083415320.1 | -
LA4NTGM1pp: 4-amino-4-deoxy-L-arabinotransferase (LPS lipid A modification, periplasmic face of membrane)) | Undecaprenyl phosphate-4-amino-4-deoxy-L-arabinose + Heptosyl-glucosyl-heptosyl-heptosyl-kdo2-lipidA → Undecaprenyl phosphate + 4-Amino-4-deoxy-L-arabinose modified core oligosaccharide lipid A (G. metallireducens, variant 1) | periplasm | - | - | -
GM1LIPAabctex: G. metallireducens core lipid A transport via ABC system (periplasm to extracellular) | ATP [cytosol] + H2O [cytosol] + 4-Amino-4-deoxy-L-arabinose modified core oligosaccharide lipid A (G. metallireducens, variant 1) [periplasm] → ADP [cytosol] + H+ [cytosol] + Phosphate [cytosol] + 4-Amino-4-deoxy-L-arabinose modified core oligosaccharide lipid A (G. metallireducens, variant 1) [extracellular space] | several | - | - | -
UDCPPtppi: Undecaprenyl phosphate transport (cytoplasm to periplasm) | Undecaprenyl phosphate [periplasm] → Undecaprenyl phosphate [cytosol] | several | - | - | -
HEPK1: LPS heptose kinase I (LPS core synthesis) | ATP + Heptosyl-heptosyl-kdo2-lipidA → ADP + H+ + Phospho-heptosyl-heptosyl-kdo2-lipidA | cytosol | - | - | -
HEPT3: Heptosyltransferase III (LPS core synthesis) | ADP-L-glycero-D-manno-heptose + Phospho-heptosyl-heptosyl-kdo2-lipidA → ADP + H+ + Heptosyl-phospho-heptosyl-heptosyl-kdo2-lipidA | cytosol | - | WP_083415309.1 | -
HEPK2: LPS heptose kinase II (LPS core synthesis) | ATP + Heptosyl-phospho-heptosyl-heptosyl-kdo2-lipidA → ADP + H+ + Phospho-heptosyl-phospho-heptosyl-heptosyl-kdo2-lipidA | cytosol | - | - | -
MOAT3C: 3-deoxy-D-manno-octulosonic acid transferase III (LPS core biosynthesis) | CMP-3-deoxy-D-manno-octulosonate + Phospho-heptosyl-phospho-heptosyl-heptosyl-kdo2-lipidA → CMP + H+ + Kdo-phospho-heptosyl-phospho-heptosyl-heptosyl-kdo2-lipidA | cytosol | - | - | -
RHAT1: Rhamnosyltransferase I (LPS core biosynthesis) | DTDP-L-rhamnose + Kdo-phospho-heptosyl-phospho-heptosyl-heptosyl-kdo2-lipidA → DTDP + H+ + Inner core oligosaccharide lipid A (E coli) | cytosol | - | - | -
GLCTR1: Glucosyltransferase I (LPS core synthesis) | Inner core oligosaccharide lipid A (E coli) + UDPglucose → Glucosyl-inner core oligosaccharide lipid A + H+ + UDP | cytosol | - | - | -
GALT1: Galactosyltransferase I (LPS core synthesis) | Glucosyl-inner core oligosaccharide lipid A + UDPglucose → Galactosyl-glucosyl-inner core oligosaccharide lipid A + H+ + UDP | cytosol | - | - | -
GLCTR2: Glucosyltransferase II (LPS core synthesis) | Galactosyl-glucosyl-inner core oligosaccharide lipid A + UDPglucose → Glucosyl-galactosyl-glucosyl-inner core oligosaccharide lipid A + H+ + UDP | cytosol | - | - | -
GLCTR3: Glucosyltransferase III (LPS core synthesis) | Glucosyl-galactosyl-glucosyl-inner core oligosaccharide lipid A + UDPglucose → Glucosyl-glucosyl-galactosyl-glucosyl-inner core oligosaccharide lipid A + H+ + UDP | cytosol | - | - | -
HEPT4: Heptosyltransferase IV (LPS core synthesis) | ADP-L-glycero-D-manno-heptose + Glucosyl-glucosyl-galactosyl-glucosyl-inner core oligosaccharide lipid A → ADP + Core oligosaccharide lipid A + H+ | cytosol | 2.4.1.56 | - | -
COLIPAabcpp: Core oligosaccharide lipid A transport via ABC system (periplasm) | ATP [cytosol] + Core oligosaccharide lipid A [cytosol] + H2O [cytosol] → ADP [cytosol] + H+ [cytosol] + Phosphate [cytosol] + Core oligosaccharide lipid A [periplasm] | several | - | WP_071363761.1 | -
COLIPAtex: Core oligosaccharide lipid A transport via vector (periplasm to extracellular) | Core oligosaccharide lipid A [periplasm] → Core oligosaccharide lipid A [extracellular space] | several | - | - | -
O16A4Lpp: O16 anitgen (x4) ligase (periplasm) | Core oligosaccharide lipid A + (O16 antigen)x4 undecaprenyl diphosphate → H+ + (O16 antigen)x4 core oligosaccharide lipid A + Undecaprenyl diphosphate | periplasm | - | - | -
O16A4COLIPAtex: O16 antigen (x4) core oligosaccharide lipid A transport (periplasm to extracellular) | (O16 antigen)x4 core oligosaccharide lipid A [periplasm] → (O16 antigen)x4 core oligosaccharide lipid A [extracellular space] | several | - | - | -
LIPAabcpp: Lipid A transport via ABC system (periplasm) | ATP [cytosol] + H2O [cytosol] + KDO(2)-lipid (A) [cytosol] → ADP [cytosol] + H+ [cytosol] + Phosphate [cytosol] + KDO(2)-lipid (A) [periplasm] | several | - | WP_071363761.1 or WP_083415320.1 | -
PETNT161pp: Phosphoethanolamine transferase (c-C16:1) | KDO(2)-lipid (A) + Phosphatidylethanolamine (dihexadec-9enoyl, n-C16:1) → 1,2-Diacyl-sn-glycerol (dihexadec-9-enoyl, n-C16:1) + Phosphoethanolamine KDO(2)-lipid (A) | periplasm | - | WP_071361512.1 or WP_083415356.1 | -
ENLIPAtex: Phosphoethanolamine lipid A transport via vector (periplasm to extracellular) | Phosphoethanolamine KDO(2)-lipid (A) [periplasm] → Phosphoethanolamine KDO(2)-lipid (A) [extracellular space] | several | - | - | -
EDTXS3: Endotoxin Synthesis (palmitoleoyl ACP) | Cis-hexadec-9-enoyl-[acyl-carrier protein] (n-C16:1) + KDO(2)-lipid IV(A) → Acyl carrier protein + KDO(2)-lipid IV(A) with palmitoleoyl | cytosol | - | WP_005663698.1 | -
EDTXS4: Endotoxin Synthesis (myristoyl transferase) | KDO(2)-lipid IV(A) with palmitoleoyl + Myristoyl-ACP (n-C14:0ACP) → Acyl carrier protein + Cold adapted KDO(2)-lipid (A) | cytosol | - | - | -
LIPACabcpp: Lipid (cold) A transport via ABC system (periplasm) | ATP [cytosol] + H2O [cytosol] + Cold adapted KDO(2)-lipid (A) [cytosol] → ADP [cytosol] + H+ [cytosol] + Phosphate [cytosol] + Cold adapted KDO(2)-lipid (A) [periplasm] | several | - | WP_071363761.1 | -
CLIPAtex: Cold lipid A transport via vector (periplasm to extracellular) | Cold adapted KDO(2)-lipid (A) [periplasm] → Cold adapted KDO(2)-lipid (A) [extracellular space] | several | - | - | -
O16AT: Rhamanosyl-N-acetylglucosamyl-undecaprenyl diphosphate O-acetyltransferase (LPS O16 antigen biosynthesis) | Acetyl-CoA + Rhamanosyl-N-acetylglucosamyl-undecaprenyl diphosphate → O-acetyl-rhamanosyl-N-acetylglucosamyl-undecaprenyl diphosphate + Coenzyme A | cytosol | - | WP_083415580.1 | -
O16GLCT1: Glucosyltransferase I (LPS O16 antigen biosynthesis) | O-acetyl-rhamanosyl-N-acetylglucosamyl-undecaprenyl diphosphate + UDPglucose → Glucosyl-O-acetyl-rhamanosyl-N-acetylglucosamyl-undecaprenyl diphosphate + H+ + UDP | cytosol | - | - | -
O16GALFT: Galactofuranosyltransferase (LPS O16 antigen biosynthesis) | Glucosyl-O-acetyl-rhamanosyl-N-acetylglucosamyl-undecaprenyl diphosphate + UDP-D-galacto-1,4-furanose → Galactofuranosyl-glucosyl-O-acetyl-rhamanosyl-N-acetylglucosamyl-undecaprenyl diphosphate + H+ + UDP | cytosol | - | - | -
O16GLCT2: Glucosyltransferase II (LPS O16 antigen biosynthesis) | Galactofuranosyl-glucosyl-O-acetyl-rhamanosyl-N-acetylglucosamyl-undecaprenyl diphosphate + UDPglucose → H+ + O16 antigen undecaprenyl diphosphate + UDP | cytosol | - | - | -
O16AUNDtpp: O16 antigen (flippase, cytoplasm to periplasm) | O16 antigen undecaprenyl diphosphate [cytosol] → O16 antigen undecaprenyl diphosphate [periplasm] | several | - | - | -
O16AP1pp: O16 antigen polymerase (periplasm) | 2 O16 antigen undecaprenyl diphosphate → H+ + (O16 antigen)x2 undecaprenyl diphosphate + Undecaprenyl diphosphate | periplasm | - | - | -
O16AP2pp: O16 antigen polymerase (periplasm) | (O16 antigen)x2 undecaprenyl diphosphate + O16 antigen undecaprenyl diphosphate → H+ + (O16 antigen)x3 undecaprenyl diphosphate + Undecaprenyl diphosphate | periplasm | - | - | -
O16AP3pp: O16 antigen polymerase (periplasm) | (O16 antigen)x3 undecaprenyl diphosphate + O16 antigen undecaprenyl diphosphate → H+ + (O16 antigen)x4 undecaprenyl diphosphate + Undecaprenyl diphosphate | periplasm | - | - | -
S7PI: Sedoheptulose 7-phosphate isomerase | Sedoheptulose 7-phosphate → D-Glycero-D-manno-heptose 7-phosphate | cytosol | 5.3.1.28 | WP_005664272.1 or WP_005665962.1 or WP_071361635.1 | -
GMHEPK: D-glycero-D-manno-heptose 7-phosphate kinase | ATP + D-Glycero-D-manno-heptose 7-phosphate → ADP + D-Glycero-D-manno-heptose 1,7-bisphosphate + H+ | cytosol | - | WP_071361634.1 or WP_071362729.1 | -
GMHEPPA: D-glycero-D-manno-heptose 1,7-bisphosphate phosphatase | D-Glycero-D-manno-heptose 1,7-bisphosphate + H2O → D-Glycero-D-manno-heptose 1-phosphate + Phosphate | cytosol | - | WP_071361868.1 | -
GMHEPAT: D-glycero-D-manno-hepose 1-phosphate adenyltransferase | ATP + D-Glycero-D-manno-heptose 1-phosphate + H+ → ADP-D-glycero-D-manno-heptose + Diphosphate | cytosol | 2.7.7.70 | WP_071361634.1 or WP_071362729.1 | -
AGMHE: ADP-D-glycero-D-manno-heptose epimerase | ADP-D-glycero-D-manno-heptose → ADP-L-glycero-D-manno-heptose | cytosol | 5.1.3.20 | WP_071361633.1 | -
UDPGDC: UDP-glucuronate C-4'' decarboxylase | Nicotinamide adenine dinucleotide + UDP-D-glucuronate → CO2 + Nicotinamide adenine dinucleotide - reduced + UDP-4-keto-pyranose | cytosol | 1.1.1.305 | - | -
UDPKAAT: UDP-4''-ketopentose:UDP-4-amino-4-deoxy-L-arabinose aminotransferase | L-Glutamate + UDP-4-keto-pyranose ⇌ 2-Oxoglutarate + Uridine 5''-diphospho-{beta}-4-deoxy-4-amino-L-arabinose | cytosol | 2.6.1.87 | WP_071360137.1 | -
ULA4Ntppi: Transport (cytoplasm to periplasm) | Undecaprenyl phosphate-4-amino-4-deoxy-L-arabinose [cytosol] → Undecaprenyl phosphate-4-amino-4-deoxy-L-arabinose [periplasm] | several | - | - | -

Genes: WP_071361633.1, WP_071363761.1, WP_005663698.1, WP_083415188.1, WP_083415320.1, WP_071361634.1, WP_071362729.1, WP_071361868.1, WP_071361403.1, WP_005668688.1, WP_083415244.1, WP_083415309.1, WP_071363615.1, WP_040775456.1, WP_005662822.1, WP_071362486.1, WP_071361404.1, WP_083415580.1, WP_071361512.1, WP_083415356.1, WP_005664272.1, WP_005665962.1, WP_071361635.1, WP_071363616.1, WP_071362484.1, WP_071362485.1, WP_005666812.1, WP_071360137.1, WP_005668248.1, WP_071363203.1